Cofactor and Prosthetic Group Biosynthesis in Niameybacter massiliensis Mt14
Subsystem of EMBL GEMs Niameybacter massiliensis Mt14, a genome-scale metabolic model of Niameybacter massiliensis Mt14. It holds 119 reactions and 86 genes.
The model file names no subsystems; reactions are grouped by the subsystem or pathway that their identifiers have in BiGG, VMH, KEGG or MetaCyc, so a group may be only a fragment of its pathway.

- 4-amino-4-deoxychorismate => 4-Aminobenzoate + H+ + Pyruvate in the cytosol. 4-aminobenzoate synthase (EC 4.1.3.38), encoded by WP_053985204.1.
- 4-Aminobenzoate + 6-hydroxymethyl-dihydropterin pyrophosphate => Dihydropteroate + Diphosphate in the cytosol. Dihydropteroate synthase (EC 2.5.1.15), no gene assigned.
- ATP + Dihydropteroate + L-Glutamate => ADP + 7,8-Dihydrofolate + H+ + Phosphate in the cytosol. Dihydrofolate synthase (EC 6.3.2.17), no gene assigned.
- 7,8-Dihydrofolate + H+ + NADPH <=> NADP+ + 5,6,7,8-Tetrahydrofolate in the cytosol. Dihydrofolate reductase (EC 1.5.1.3), encoded by WP_053983538.1.
- Glyceraldehyde 3-phosphate + H+ + Pyruvate => CO2 + 1-deoxy-D-xylulose 5-phosphate in the cytosol. 1-deoxy-D-xylulose 5-phosphate synthase (EC 2.2.1.7), encoded by WP_053986355.1.
- 1-deoxy-D-xylulose 5-phosphate + H+ + NADPH => 2-C-methyl-D-erythritol 4-phosphate + NADP+ in the cytosol. 1-deoxy-D-xylulose reductoisomerase (EC 1.1.1.267), encoded by WP_053983898.1.
- 2-C-methyl-D-erythritol 4-phosphate + CTP + H+ => 4-(cytidine 5'-diphospho)-2-C-methyl-D-erythritol + Diphosphate in the cytosol. 2-C-methyl-D-erythritol 4-phosphate cytidylyltransferase (EC 2.7.7.60), encoded by WP_053984916.1.
- 4-(cytidine 5'-diphospho)-2-C-methyl-D-erythritol + ATP => 2-phospho-4-(cytidine 5'-diphospho)-2-C-methyl-D-erythritol + ADP + H+ in the cytosol. 4-(cytidine 5'-diphospho)-2-C-methyl-D-erythritol kinase (EC 2.7.1.148), encoded by WP_053982896.1.
- 2-phospho-4-(cytidine 5'-diphospho)-2-C-methyl-D-erythritol => 2-C-methyl-D-erythritol 2,4-cyclodiphosphate + CMP in the cytosol. 2-C-methyl-D-erythritol 2,4-cyclodiphosphate synthase (EC 4.6.1.12), encoded by WP_053985757.1.
- 2-C-methyl-D-erythritol 2,4-cyclodiphosphate + NADH => 1-hydroxy-2-methyl-2-(E)-butenyl 4-diphosphate + H2O + NAD+ in the cytosol. 2C-methyl-D-erythritol 2,4 cyclodiphosphate dehydratase, encoded by WP_053983896.1 or WP_053984056.1.
- H+ + 1-hydroxy-2-methyl-2-(E)-butenyl 4-diphosphate + NADH => Dimethylallyl diphosphate + H2O + NAD+ in the cytosol. 1-hydroxy-2-methyl-2-(E)-butenyl 4-diphosphate reductase (dmpp) (EC 1.17.1.2), encoded by WP_053984232.1 or WP_053985133.1.
- Dimethylallyl diphosphate + Isopentenyl diphosphate => Geranyl diphosphate + Diphosphate in the cytosol. Dimethylallyltranstransferase (EC 2.5.1.1), encoded by WP_082238835.1.
- Geranyl diphosphate + Isopentenyl diphosphate => Farnesyl diphosphate + Diphosphate in the cytosol. Geranyltranstransferase (EC 2.5.1.10), encoded by WP_053984945.1 or WP_082238835.1.
- Farnesyl diphosphate + 5 Isopentenyl diphosphate => All-trans-Octaprenyl diphosphate + 5 Diphosphate in the cytosol. Octaprenyl pyrophosphate synthase (EC 2.5.1.90), no gene assigned.
- 1,4-Dihydroxy-2-naphthoate + H+ + All-trans-Octaprenyl diphosphate => 2-Demethylmenaquinol 8 + CO2 + Diphosphate in the cytosol. 1,4-dihydroxy-2-naphthoate octaprenyltransferase (EC 2.5.1.74), encoded by WP_053982404.1.
- Farnesyl diphosphate + 8 Isopentenyl diphosphate => 8 Diphosphate + Undecaprenyl diphosphate in the cytosol. Undecaprenyl diphosphate synthase (EC 2.5.1, 2.5.1.31, 2.5.1.), encoded by WP_053983900.1 or WP_053984945.1.
- H+ + 1-hydroxy-2-methyl-2-(E)-butenyl 4-diphosphate + NADH => H2O + Isopentenyl diphosphate + NAD+ in the cytosol. 1-hydroxy-2-methyl-2-(E)-butenyl 4-diphosphate reductase (ipdp) (EC 1.17.1.2), encoded by WP_053984232.1 or WP_053985133.1.
- 1-deoxy-D-xylulose 5-phosphate + NAD+ + O-Phospho-4-hydroxy-L-threonine => CO2 + H+ + 2 H2O + NADH + Pyridoxine 5'-phosphate + Phosphate in the cytosol. Pyridoxine 5'-phosphate synthase, no gene assigned.
- O2 + Pyridoxine 5'-phosphate => Hydrogen peroxide + Pyridoxal 5'-phosphate in the cytosol. Pyridoxine 5'-phosphate oxidase (EC 1.4.3.5), encoded by WP_053985783.1.
- H2O + Pyridoxal 5'-phosphate => Phosphate + Pyridoxal in the cytosol. Pyridoxal 5-phosphate phosphatase (EC 3.1.3.74), encoded by WP_053982825.1 or WP_053984302.1 or WP_053984493.1.
- ATP + Pyridoxal => ADP + H+ + Pyridoxal 5'-phosphate in the cytosol. Pyridoxal kinase (EC 2.7.1.35), encoded by WP_053984634.1.
- H2O + Pyridoxine 5'-phosphate => Phosphate + Pyridoxine in the cytosol. Pyridoxine 5-phosphate phosphatase (EC 3.1.3.74), encoded by WP_053984493.1.
- ATP + Pyridoxine => ADP + H+ + Pyridoxine 5'-phosphate in the cytosol. Pyridoxine kinase (EC 2.7.1.35), encoded by WP_053984634.1.
- ATP + L-Cysteine + 1-deoxy-D-xylulose 5-phosphate + L-Tyrosine => 4-Methyl-5-(2-phosphoethyl)-thiazole + L-Alanine + AMP + CO2 + H+ + H2O + Diphosphate + 4-Hydroxy-benzyl alcohol in the cytosol. Thiazole phosphate synthesis, encoded by WP_053982870.1 or WP_053982872.1 or WP_053984810.1 or (WP_053982871.1 and WP_053985277.1).
- 2-Methyl-4-amino-5-hydroxymethylpyrimidine diphosphate + 4-Methyl-5-(2-phosphoethyl)-thiazole + H+ => Diphosphate + Thiamin monophosphate in the cytosol. Thiamine-phosphate diphosphorylase (EC 2.5.1.3), encoded by WP_053982874.1 or WP_053985747.1 or WP_053985748.1.
- ATP + Thiamin monophosphate => ADP + Thiamine diphosphate in the cytosol. Thiamine-phosphate kinase (EC 2.7.4.16), no gene assigned.
- 2 H2O + Thiamine diphosphate => H+ + 2 Phosphate + Thiamin in the cytosol. Acidphosphatase (EC 3.1.3.2), no gene assigned.
- ATP + Dehydroglycine + 1-deoxy-D-xylulose 5-phosphate + H+ + IscS with bound sulfur + NADPH => 4-Methyl-5-(2-phosphoethyl)-thiazole + AMP + CO2 + 2 H2O + IscS sulfur acceptor protein + NADP+ + Diphosphate in the cytosol. Thiazole phosphate synthesis, no gene assigned.
- L-Cysteine + IscS sulfur acceptor protein => L-Alanine + IscS with bound sulfur in the cytosol. ISC Cysteine desulfuration, encoded by WP_053984675.1.
- [2Fe-1S] desulfurated iron-sulfur cluster + IscS with bound sulfur + IscU scaffold protein => 4 H+ + IscS sulfur acceptor protein + IscU with bound [2Fe-2S] cluster in the cytosol. ISC [2Fe-2S] regeneration, encoded by WP_053984674.1 and WP_053984675.1.
- FADH2 + 2 Fe2+ + 2 IscS with bound sulfur + IscU with bound [2Fe-2S] cluster => FAD + 6 H+ + 2 IscS sulfur acceptor protein + IscU with two bound [2Fe-2S] clusters in the cytosol. ISC [2Fe-2S] Synthesis II, encoded by WP_053984674.1 and WP_053984675.1.
- FADH2 + 2 H+ + IscU with two bound [2Fe-2S] clusters => FAD + IscU with bound [4Fe-4S] cluster in the cytosol. ISC [4Fe-4S] Reduction, encoded by WP_053984674.1 or (WP_053984674.1 and WP_053984675.1).
- 4 H+ + IscU with bound [4Fe-4S] cluster => [4Fe-4S] iron-sulfur cluster + IscU scaffold protein in the cytosol. ISC [4Fe-4S] Transfer, encoded by WP_053984674.1 and WP_053984675.1.
- [4Fe-4S] iron-sulfur cluster + 2 S-Adenosyl-L-methionine + H+ + NAD+ + Octanoate (protein bound) => [2Fe-2S] iron-sulfur cluster + 2 5'-Deoxyadenosine + 2 Fe2+ + Lipoate (protein bound) + 2 L-Methionine + NADH in the cytosol. Lipoate synthase, no gene assigned.
- [2Fe-2S] iron-sulfur cluster + S-Adenosyl-L-methionine + Dethiobiotin => [2Fe-1S] desulfurated iron-sulfur cluster + Biotin + 5'-Deoxyadenosine + H+ + L-Methionine in the cytosol. Biotin synthase, encoded by WP_053985839.1.
- Dethiobiotin + 2 Sulfur <=> Biotin + Hydrogen sulfide in the cytosol. Biotin synthase (EC 2.8.1.6), encoded by WP_053983472.1.
- 5'-Deoxyadenosine + H2O => 5'-deoxyribose + Adenine in the cytosol. 5'-deoxyadenosine nuclosidase, encoded by WP_053986379.1.
- Fe2+ + Protoporphyrin => 2 H+ + Protoheme in the cytosol. Ferrochelatase (EC 4.99.1.1), no gene assigned.
- Fe2+ + Sirohydrochlorin => 3 H+ + Siroheme in the cytosol. Sirohydrochlorin ferrochelatase (EC 4.99.1.4), encoded by WP_053984584.1.
- 4 H+ + IscU with bound [2Fe-2S] cluster => [2Fe-2S] iron-sulfur cluster + IscU scaffold protein in the cytosol. ISC [2Fe-2S] Transfer, encoded by WP_053984674.1 and WP_053984675.1.
- IscS with bound sulfur + MoaD Protein with bound AMP + NADH => AMP + IscS sulfur acceptor protein + MoaD Protein with thiocarboxylate + NAD+ in the cytosol. MoaD sulfuration (nadh, assumed), no gene assigned.
- Cyclic pyranopterin monophosphate + Cu2+ + 2 MoaD Protein with thiocarboxylate => 5 H+ + 2 MoaD Protein with carboxylate + Molybdopterin in the cytosol. Molybdopterin synthase, no gene assigned.
- ATP + H+ + MoaD Protein with carboxylate => MoaD Protein with bound AMP + Diphosphate in the cytosol. Molybdopterin synthase sulfurylase, encoded by WP_053982858.1.
- ATP + H+ + Molybdopterin => Adenylated molybdopterin + Diphosphate in the cytosol. Molybdopterin adenylyltransferase (EC 2.7.7.75), encoded by WP_053986138.1.
- Molybdenum cofactor + Adenylated molybdopterin => AMP + Bis-molybdenum cofactor + Cu2+ in the cytosol. Bis-molybdenum cofactor synthase, encoded by WP_082238892.1.
- Bis-molybdenum cofactor + GTP + H+ => Bis-molybdopterin mono-guanine dinucleotide + Diphosphate in the cytosol. Bis-molybdopterin guanine dinucleotide synthase (single GDP), encoded by WP_053983634.1 or WP_053986134.1.
- Bis-molybdopterin mono-guanine dinucleotide + GTP + H+ => Bis-molybdopterin guanine dinucleotide + Diphosphate in the cytosol. Bis-molybdopterin guanine dinucleotide synthase, encoded by WP_053983634.1 or WP_053986134.1.
- 2 H+ + Molybdate + Adenylated molybdopterin => AMP + Cu2+ + H2O + Molybdenum cofactor in the cytosol. Molybdenum cofactor synthase, encoded by WP_082238892.1.
- 2-Demethylmenaquinone 8 + S-Adenosyl-L-methionine => S-Adenosyl-L-homocysteine + H+ + Menaquinone 8 in the cytosol. S-adenosylmethione:2-demethylmenaquinone methyltransferase, encoded by WP_053985636.1.
- 5-amino-1-(5-phospho-D-ribosyl)imidazole + H2O + NAD+ => 4-Amino-2-methyl-5-phosphomethylpyrimidine + 2 Formate + 3 H+ + NADH in the cytosol. 4-amino-2-methyl-5-phosphomethylpyrimidine synthetase, encoded by WP_053985744.1.
- 4-Amino-2-methyl-5-phosphomethylpyrimidine + ATP => 2-Methyl-4-amino-5-hydroxymethylpyrimidine diphosphate + ADP in the cytosol. Phosphomethylpyrimidine kinase (EC 2.7.4.7), encoded by WP_053985748.1.
- 2-Methyl-4-amino-5-hydroxymethylpyrimidine diphosphate + H2O => 4-Amino-2-methyl-5-phosphomethylpyrimidine + H+ + Phosphate in the cytosol. 2-Methyl-4-amino-5-hydroxymethylpyrimidine diphosphatase, encoded by WP_053982825.1.
- L-Aspartate + H+ => Beta-Alanine + CO2 in the cytosol. Aspartate 1-decarboxylase (EC 4.1.1.15), no gene assigned.
- Beta-Alanine + ATP + (R)-Pantoate => AMP + H+ + (R)-Pantothenate + Diphosphate in the cytosol. Pantothenate synthase (EC 6.3.2.1), no gene assigned.
- ATP + (R)-Pantothenate => D-4'-Phosphopantothenate + ADP + H+ in the cytosol. Pantothenate kinase (EC 2.7.1.33), encoded by WP_053982852.1 or WP_053984162.1 or WP_053985182.1.
- D-4'-Phosphopantothenate + CTP + L-Cysteine => N-((R)-4-Phosphopantothenoyl)-L-cysteine + CMP + H+ + Diphosphate in the cytosol. Phosphopantothenate-cysteine ligase (EC 6.3.2.5), encoded by WP_053984163.1.
- N-((R)-4-Phosphopantothenoyl)-L-cysteine + H+ => CO2 + Pantetheine 4'-phosphate in the cytosol. Phosphopantothenoylcysteine decarboxylase (EC 4.1.1.36), encoded by WP_053984163.1.
- ATP + H+ + Pantetheine 4'-phosphate => Dephospho-CoA + Diphosphate in the cytosol. Pantetheine-phosphate adenylyltransferase (EC 2.7.7.3), encoded by WP_053983991.1.
- ATP + Dephospho-CoA => ADP + CoA + H+ in the cytosol. Dephospho-CoA kinase (EC 2.7.1.24), encoded by WP_053985344.1.
- L-Aspartate + O2 => H+ + Hydrogen peroxide + Iminoaspartate in the cytosol. L-aspartate oxidase (EC 1.4.3.16), no gene assigned.
- Dihydroxyacetone phosphate + Iminoaspartate => 2 H2O + Phosphate + Quinolinate in the cytosol. Quinolinate synthase (EC 2.5.1.72), encoded by WP_053983300.1.
- 2 H+ + 5-Phospho-alpha-D-ribose 1-diphosphate + Quinolinate => CO2 + Nicotinate D-ribonucleotide + Diphosphate in the cytosol. Nicotinate-nucleotide diphosphorylase (carboxylating) (EC 2.4.2.19), encoded by WP_053983302.1.
- S-Adenosyl-L-methionine + Dethiobiotin + Sulfur => Biotin + 5'-Deoxyadenosine + H+ + L-Methionine in the cytosol. Biotin synthase (EC 2.8.1.6), encoded by WP_053985839.1.
- GTP + H2O => Cyclic pyranopterin monophosphate + Diphosphate in the cytosol. Cyclic pyranopterin monophosphate synthase (EC 4.1.99.18), encoded by (WP_053983633.1 and WP_053986141.1) or (WP_053984740.1 and WP_053986141.1) or (WP_053986140.1 and WP_053986141.1).
- D-Ribulose 5-phosphate => 3,4-dihydroxy-2-butanone 4-phosphate + Formate + H+ in the cytosol. 3,4-Dihydroxy-2-butanone-4-phosphate synthase (EC 4.1.99.12), encoded by WP_053983458.1.
- 4-(1-D-Ribitylamino)-5-aminouracil + 3,4-dihydroxy-2-butanone 4-phosphate => 6,7-Dimethyl-8-(1-D-ribityl)lumazine + 2 H2O + Phosphate in the cytosol. Riboflavin synthase (EC 2.5.1.78), encoded by WP_053983459.1 or (WP_053983457.1 and WP_053983459.1).
- 2 6,7-Dimethyl-8-(1-D-ribityl)lumazine => 4-(1-D-Ribitylamino)-5-aminouracil + Riboflavin in the cytosol. Riboflavin synthase (EC 2.5.1.9), encoded by WP_053983459.1 or (WP_053983457.1 and WP_053983459.1).
- ATP + Riboflavin => ADP + FMN + H+ in the cytosol. Riboflavin kinase (EC 2.7.1.26), encoded by WP_082238690.1.
- ATP + FMN + H+ => FAD + Diphosphate in the cytosol. FMN adenylyltransferase (EC 2.7.7.2), encoded by WP_082238690.1.
- FMN + H+ + NADH => Reduced FMN + NAD+ in the cytosol. FMN reductase (EC 1.5.1.42), encoded by WP_053984854.1.
- D-Erythrose 4-phosphate + H2O + NAD+ <=> 4-Phospho-D-erythronate + 2 H+ + NADH in the cytosol. Erythrose 4-phosphate dehydrogenase (EC 1.2.1.72), no gene assigned.
- 4-Phospho-D-erythronate + NAD+ <=> H+ + NADH + 2-Oxo-3-hydroxy-4-phosphobutanoate in the cytosol. Erythronate 4-phosphate (4per) dehydrogenase (EC 1.1.1.290), no gene assigned.
- L-Glutamate + 2-Oxo-3-hydroxy-4-phosphobutanoate <=> 2-Oxoglutarate + O-Phospho-4-hydroxy-L-threonine in the cytosol. O-Phospho-4-hydroxy-L-threonine:2-oxoglutarate aminotransferase (EC 2.6.1.52), encoded by WP_053985326.1.
- H2O + O-Phospho-4-hydroxy-L-threonine => 4-Hydroxy-L-threonine + Phosphate in the cytosol. 4-Hydroxy-L-threonine synthase (EC 4.2.3.1), encoded by WP_053985549.1.
- 4-Hydroxy-L-threonine + ATP => ADP + H+ + O-Phospho-4-hydroxy-L-threonine in the cytosol. 4-Hydroxy-L-threonine kinase (EC 2.7.1), no gene assigned.
- ATP + GDP => AMP + H+ + Guanosine 3',5'-bis(diphosphate) in the cytosol. GDP diphosphokinase (EC 2.7.6.5), encoded by WP_053986107.1.
- H2O + Guanosine 3',5'-bis(diphosphate) => GDP + Diphosphate in the cytosol. Guanosine-3',5'-bis(diphosphate) 3'-diphosphatase (EC 3.1.7.2), no gene assigned.
- ATP + L-Cysteine + L-Glutamate => ADP + Gamma-L-Glutamyl-L-cysteine + H+ + Phosphate in the cytosol. Gamma-glutamylcysteine synthetase (EC 6.3.2.2), encoded by WP_053986168.1.
- ATP + Gamma-L-Glutamyl-L-cysteine + Glycine => ADP + Reduced glutathione + H+ + Phosphate in the cytosol. Glutathione synthetase (EC 6.3.2.3), no gene assigned.
- Formaldehyde + Reduced glutathione <=> Hydroxymethylglutathione in the cytosol. Formaldehyde glutathione ligase (spontaneous) (EC 4.4.1.22), spontaneous (no gene).
- Hydroxymethylglutathione + NAD+ <=> S-Formylglutathione + H+ + NADH in the cytosol. Formaldehyde dehydrogenase (EC 1.1.1, 1.1.1.284), no gene assigned.
- S-Formylglutathione + H2O => Formate + Reduced glutathione + H+ in the cytosol. S-Formylglutathione hydralase (EC 3.1.2.12), encoded by WP_053985639.1.
- GTP + H2O => 2-Amino-4-hydroxy-6-(erythro-1,2,3-trihydroxypropyl)dihydropteridine triphosphate + Formate + H+ in the cytosol. GTP cyclohydrolase I (EC 3.5.4.16), no gene assigned.
- 2-Amino-4-hydroxy-6-(erythro-1,2,3-trihydroxypropyl)dihydropteridine triphosphate + H2O => Dihydroneopterin monophosphate + H+ + Diphosphate in the cytosol. Dihydroneopterin triphosphate pyrophosphatase (EC 3.6.1.67), encoded by WP_053985939.1 or WP_082238918.1.
- Dihydroneopterin monophosphate + H2O => Dihydroneopterin + Phosphate in the cytosol. Dihydroneopterin monophosphate dephosphorylase (EC 3.6.1.-), encoded by WP_082238918.1.
- Dihydroneopterin <=> 6-hydroxymethyl dihydropterin + Glycolaldehyde in the cytosol. Dihydroneopterin aldolase reversible (EC 4.1.2.25), encoded by WP_053982880.1.
- 6-hydroxymethyl dihydropterin + ATP => 6-hydroxymethyl-dihydropterin pyrophosphate + AMP + H+ in the cytosol. 6-hydroxymethyl-dihydropterin pyrophosphokinase (EC 2.7.6.3), no gene assigned.
- GTP + 3 H2O => 2,5-Diamino-6-(ribosylamino)-4-(3H)-pyrimidinone 5'-phosphate + Formate + 2 H+ + Diphosphate in the cytosol. GTP cyclohydrolase II (25drapp) (EC 3.5.4.25), no gene assigned.
- 2,5-Diamino-6-(ribosylamino)-4-(3H)-pyrimidinone 5'-phosphate + H+ + H2O => 5-Amino-6-(5'-phosphoribosylamino)uracil + Ammonium in the cytosol. Diaminohydroxyphosphoribosylaminopryrimidine deaminase (25drapp) (EC 3.5.4.26), encoded by WP_053983456.1.
- 5-Amino-6-(5'-phosphoribosylamino)uracil + H+ + NADPH => 5-Amino-6-(5'-phosphoribitylamino)uracil + NADP+ in the cytosol. 5-amino-6-(5-phosphoribosylamino)uracil reductase (EC 1.1.1.193), encoded by WP_053983456.1.
- 5-Amino-6-(5'-phosphoribitylamino)uracil + H2O => 4-(1-D-Ribitylamino)-5-aminouracil + Phosphate in the cytosol. Pyrimidine phosphatase (EC 3.1.3.-), no gene assigned.
- ATP + GTP => AMP + Guanosine 3'-diphosphate 5'-triphosphate + H+ in the cytosol. GTP diphosphokinase (EC 2.7.6.5), encoded by WP_053984715.1 or WP_053986107.1.
- Guanosine 3'-diphosphate 5'-triphosphate + H2O => GTP + Diphosphate in the cytosol. Guanosine 3'-diphosphate 5'-triphosphate 3'-diphosphatase (EC 3.1.7.2), no gene assigned.
- 4-Methyl-5-(2-hydroxyethyl)-thiazole + ATP => 4-Methyl-5-(2-phosphoethyl)-thiazole + ADP + H+ in the cytosol. Hydroxyethylthiazole kinase (EC 2.7.1.50), encoded by WP_053985746.1.
- 4-Amino-5-hydroxymethyl-2-methylpyrimidine + ATP => 4-Amino-2-methyl-5-phosphomethylpyrimidine + ADP + H+ in the cytosol. Hydroxymethylpyrimidine kinase (ATP) (EC 2.7.1.49), encoded by WP_053985748.1.
- 3-Methyl-2-oxobutanoate + H2O + 5,10-Methylenetetrahydrofolate => 2-Dehydropantoate + 5,6,7,8-Tetrahydrofolate in the cytosol. 3-methyl-2-oxobutanoate hydroxymethyltransferase (EC 2.1.2.11), no gene assigned.
- 2-Dehydropantoate + H+ + NADPH => NADP+ + (R)-Pantoate in the cytosol. 2-dehydropantoate 2-reductase (EC 1.1.1.169), encoded by WP_053984689.1.
- H2O + NAD+ => AMP + 2 H+ + NMN in the cytosol. NAD diphosphatase (EC 3.6.1.9), encoded by WP_053984759.1.
- ATP + H+ + NMN => NAD+ + Diphosphate in the cytosol. Nicotinamide-nucleotide adenylyltransferase (EC 2.7.7.18), encoded by WP_053982849.1.
- ATP + NAD+ => ADP + H+ + NADP+ in the cytosol. NAD kinase (EC 2.7.1.23), encoded by WP_053985411.1.
- ATP + Deamino-NAD+ + Ammonium => AMP + H+ + NAD+ + Diphosphate in the cytosol. NAD synthase (nh3) (EC 6.3.1.5), encoded by WP_053982850.1.
- H2O + Nicotinamide => Nicotinate + Ammonium in the cytosol. Nicotinamidase (EC 3.5.1.19), encoded by WP_053983061.1.
- O-Succinylbenzoyl-CoA => CoA + 1,4-Dihydroxy-2-naphthoate in the cytosol. Naphthoate synthase (EC 4.1.3.36), no gene assigned.
- ATP + H+ + Octanoate (n-C8:0) => AMP + Octanoate (protein bound) + Diphosphate in the cytosol. Octanoate non-lipoylated apo domain ligase, encoded by WP_053986044.1.
- ATP + Pyridoxamine => ADP + H+ + Pyridoxamine 5'-phosphate in the cytosol. Pyridoxamine kinase (EC 2.7.1.35), encoded by WP_053984634.1.
- H2O + O2 + Pyridoxamine 5'-phosphate => Hydrogen peroxide + Ammonium + Pyridoxal 5'-phosphate in the cytosol. Pyridoxamine 5'-phosphate oxidase (EC 1.4.3.5), encoded by WP_053985783.1.
- ATP + N Ribosylnicotinamide C11H15N2O5 => ADP + H+ + NMN in the cytosol. Ribosylnicotinamide kinase (EC 2.7.1.22), encoded by WP_082238874.1.
- S-Adenosyl-L-methionine + NADPH + L-Tyrosine => P-Cresol + 5'-Deoxyadenosine + Dehydroglycine + H+ + L-Methionine + NADP+ in the cytosol. Tyrosine lyase (EC 4.1.99.19), encoded by WP_053982872.1.
- Coproporphyrinogen III + 2 H+ + O2 => 2 CO2 + 2 H2O + Protoporphyrinogen IX in the cytosol. Coproporphyrinogen oxidase (O2 required) (EC 1.3.3.3), encoded by WP_053986103.1.
- 1.5 O2 + Protoporphyrinogen IX => 3 H2O + Protoporphyrin in the cytosol. Protoporphyrinogen oxidase (aerobic) (EC 1.3.3.4), encoded by WP_053982713.1 or WP_053983605.1.
- L-Glutamate 1-semialdehyde <=> 5-Amino-4-oxopentanoate in the cytosol. Glutamate-1-semialdehyde aminotransferase (EC 5.4.3.8), encoded by WP_053986318.1.
- 2 5-Amino-4-oxopentanoate => H+ + 2 H2O + Porphobilinogen in the cytosol. Porphobilinogen synthase (EC 4.2.1.24), encoded by WP_053984618.1.
- H2O + 4 Porphobilinogen => Hydroxymethylbilane + 4 Ammonium in the cytosol. Hydroxymethylbilane synthase (EC 4.3.1.8), encoded by WP_053984620.1.
- Hydroxymethylbilane => H2O + Uroporphyrinogen III in the cytosol. Uroporphyrinogen-III synthase (EC 4.2.1.75), encoded by WP_053984619.1.
- 2 S-Adenosyl-L-methionine + Uroporphyrinogen III => 2 S-Adenosyl-L-homocysteine + Dihydrosirohydrochlorin + H+ in the cytosol. Uroporphyrinogen methyltransferase (EC 2.1.1.107), encoded by WP_053984584.1 or WP_053984619.1.
- Dihydrosirohydrochlorin + NAD+ => H+ + NADH + Sirohydrochlorin in the cytosol. Sirohydrochlorin dehydrogenase (NAD) (EC 1.3.1.76), encoded by WP_053984584.1.
- 4 H+ + Uroporphyrinogen III => 4 CO2 + Coproporphyrinogen III in the cytosol. Uroporphyrinogen decarboxylase (uroporphyrinogen III) (EC 4.1.1.37), no gene assigned.
- L-Glutamyl-tRNA(Glu) + H+ + NADPH => L-Glutamate 1-semialdehyde + NADP+ + TRNA (Glu) in the cytosol. Glutamyl-tRNA reductase (EC 1.2.1.70), encoded by WP_053984621.1.
- ATP + L-Glutamate + TRNA (Glu) => AMP + L-Glutamyl-tRNA(Glu) + Diphosphate in the cytosol. Glutamyl-tRNA synthetase (EC 6.1.1.24), encoded by WP_053982831.1.

Genes: WP_053982825.1, WP_053985549.1, WP_053986379.1, WP_053985204.1, WP_053985636.1, WP_053985744.1, WP_053983456.1, WP_082238892.1, WP_053983634.1, WP_053986134.1, WP_053983472.1, WP_053985839.1, WP_053982896.1, WP_053983633.1, WP_053986141.1, WP_053984740.1, WP_053986140.1, WP_053986103.1, WP_053983458.1, WP_053983538.1, WP_053982404.1, WP_053982880.1, WP_082238835.1, WP_053984232.1, WP_053985133.1, WP_082238918.1, WP_053985939.1, WP_053985344.1, WP_053984689.1, WP_053983898.1, WP_053986355.1, WP_082238690.1, WP_053984854.1, WP_053986318.1, WP_053986107.1, WP_053986168.1, WP_053984621.1, WP_053982831.1, WP_053984945.1, WP_053984715.1, WP_053985746.1, WP_053984620.1, WP_053985748.1, WP_053984674.1, WP_053984675.1, WP_053983896.1, WP_053984056.1, WP_053985757.1, WP_053984916.1, WP_053986138.1, WP_053982858.1, WP_053984759.1, WP_053985411.1, WP_053982850.1, WP_053982849.1, WP_053983061.1, WP_053983302.1, WP_053986044.1, WP_053985326.1, WP_053985783.1, WP_053984493.1, WP_053982852.1, WP_053984162.1, WP_053985182.1, WP_053984618.1, WP_053984163.1, WP_053982713.1, WP_053983605.1, WP_053983991.1, WP_053984634.1, WP_053984302.1, WP_053983300.1, WP_053983459.1, WP_053983457.1, WP_082238874.1, WP_053985639.1, WP_053984584.1, WP_053982870.1, WP_053982872.1, WP_053984810.1, WP_053982871.1, WP_053985277.1, WP_053982874.1, WP_053985747.1, WP_053983900.1, WP_053984619.1